MapMan bin: Protein degradation > 26S proteasome > regulatory particle > non-ATPase subunits > RPN3 regulatory component
Species: Ostreococcus lucimarinus
Database: MapMan bin assignment (Mercator4 X4, Ensembl Plants 39)
Identifier: 19.2.2.2.3
Parent bin: Protein degradation > 26S proteasome > regulatory particle > non-ATPase subunits

Genes assigned to this bin (1):
- OSTLU_39898 (predicted protein)
